LPS lipid A biosynthesis in Thermomonospora cellulosilytica

Class: Bacterial outer membrane biogenesis. Proteins placed by automatic annotation (unreviewed entries).

Member: UDP-N-acetylglucosamine diphosphorylase (EC 2.7.7.23); glucosamine-1-phosphate N-acetyltransferase (EC 2.3.1.157). Genes: glmU (HNR21_002423, A0A7W3R8C1)
  N-acetyl-alpha-D-glucosamine 1-phosphate + UTP + H(+) = UDP-N-acetyl-alpha-D-glucosamine + diphosphate [RHEA:13509]
  alpha-D-glucosamine 1-phosphate + acetyl-CoA = N-acetyl-alpha-D-glucosamine 1-phosphate + CoA + H(+) [RHEA:13725]
